L-isoleucine biosynthesis in Methylocystis hirsuta

Class: Amino-acid biosynthesis. Proteins placed by automatic annotation (unreviewed entries).

Sub-pathway: 2-oxobutanoate from pyruvate
Step 1 of 3: (R)-citramalate synthase (EC 2.3.3.21). Genes: D1O30_14750 (A0A3M9XQZ9)
  pyruvate + acetyl-CoA + H2O = (3R)-citramalate + CoA + H(+) [RHEA:19045]

Sub-pathway: L-isoleucine from 2-oxobutanoate
Step 1 of 4: acetolactate synthase (EC 2.2.1.6). Genes: D1O30_00225 (A0A3M9XJF0), D1O30_00230 (A0A3M9XN28)
  2 pyruvate + H(+) = (2S)-2-acetolactate + CO2 [RHEA:25249]
Step 2 of 4: ketol-acid reductoisomerase (NADP(+)) (EC 1.1.1.86); ketol-acid reductoisomerase [NAD(P)(+)] (EC 1.1.1.383). Genes: ilvC (D1O30_00220, A0A3M9XMG6)
  (2R)-2,3-dihydroxy-3-methylbutanoate + NADP(+) = (2S)-2-acetolactate + NADPH + H(+) [RHEA:22068]
  (2R,3R)-2,3-dihydroxy-3-methylpentanoate + NADP(+) = (S)-2-ethyl-2-hydroxy-3-oxobutanoate + NADPH + H(+) [RHEA:13493]
Step 3 of 4: dihydroxy-acid dehydratase (EC 4.2.1.9). Genes: ilvD (D1O30_11865, A0A3M9XQR7)
  (2R)-2,3-dihydroxy-3-methylbutanoate = 3-methyl-2-oxobutanoate + H2O [RHEA:24809]
  (2R,3R)-2,3-dihydroxy-3-methylpentanoate = (S)-3-methyl-2-oxopentanoate + H2O [RHEA:27694]
Step 4 of 4: branched-chain-amino-acid transaminase (EC 2.6.1.42). Genes: ilvE (D1O30_11310, A0A3M9XSL5)
  L-leucine + 2-oxoglutarate = 4-methyl-2-oxopentanoate + L-glutamate [RHEA:18321]
  L-valine + 2-oxoglutarate = 3-methyl-2-oxobutanoate + L-glutamate [RHEA:24813]
  L-isoleucine + 2-oxoglutarate = (S)-3-methyl-2-oxopentanoate + L-glutamate [RHEA:24801]
